Organism: Mus musculus (translated from human by orthology)
Evidence: text mining, prediction, high-throughput screens or automatic expansion of pathway diagrams; not curated as such by hand

Text-mined or predicted regulation:
1. Cdk1 (Cyclin-dependent kinase 1) acts on [this gene product] [NetworKIN; PMID 17570479]
2. Csnk1d (Casein kinase I isoform delta) acts on [this gene product] [NetworKIN; PMID 17570479]
3. Gsk3b (Glycogen synthase kinase-3 beta) acts on [this gene product] [NetworKIN; PMID 17570479]
4. Transcription factors without a cited paper, each regulates transcription of [this gene product]: Ets1, Hnf4a, Tfap2c [PAZAR, DoRothEA confidence D]; Stat1 [ENCODE-proximal, PAZAR, DoRothEA confidence D]
5. Phosphorylation at Ser942 by Cdk1 [KEA; PMID 17570479]; Gsk3b [KEA; PMID 17570479]

Target: Helb
Identifier: Q6NVF4
Protein name: DNA helicase B